Gut microbiome atlas model msp_1389: Butanoate metabolism
Organism: unclassified Anaeroplasmataceae (metagenomic species pangenome msp_1389)
6 reactions.
The model file names no subsystems; reactions are grouped by the subsystem or pathway that their identifiers have in BiGG, VMH, KEGG or MetaCyc, so a group may be only a fragment of its pathway.

1. butyraldehyde:NAD+ oxidoreductase (CoA-acetylating) (rxn00869), EC 1.2.1.10, 1.2.1.57
   NAD + CoA + Butanal → NADH + H+ + Butyryl-CoA  (cytosol)

2. rxn02527, EC 1.1.1.-
   NADH + H+ + Butanal → NAD + n-Butanol  (cytosol)

3. rxn02528, EC 1.1.1.-
   NADPH + H+ + Butanal ⇌ NADP + n-Butanol  (cytosol)

4. rxn02768, EC 4.2.1.-
   H2O + Glutaconyl-1-CoA ⇌ 2-Hydroxyglutaryl-CoA  (cytosol)

5. (E)-Glutaconate CoA-transferase (rxn02810), EC 2.8.3.12
   Acetyl-CoA + 2-Hydroxyglutarate ⇌ Acetate + 2-Hydroxyglutaryl-CoA  (cytosol)

6. rxn06858, EC 3.1.1.-, 3.1.1.75
   H2O + Poly-beta-hydroxybutyrate → H+ + (R)-3-((R)-3-Hydroxybutanoyloxy)butanoate + ((R)-3-Hydroxybutanoyl)(n-2)  (cytosol)